Pathway: Streptomycin biosynthesis - Acinetobacter johnsonii
KEGG pathway ajo00521
Organism: Acinetobacter johnsonii (Prokaryotes > Bacteria > other Gammaproteobacteria > Acinetobacter)
Projected from a reference pathway through KEGG orthologs, so not all of it need apply to this organism.
Class: Metabolism > Biosynthesis of other secondary metabolites

## dTDP-L-Rha biosynthesis, Glc-1P => dTDP-L-Rha (module M00793, partly present)
Step 1: D-Glucose 1-phosphate => dTDP-glucose. dTTP + D-Glucose 1-phosphate <=> Diphosphate + dTDP-glucose (R02328, EC 2.7.7.24). Catalysed by glucose-1-phosphate thymidylyltransferase: RZ95_16605.
Step 2: dTDP-glucose => dTDP-4-oxo-6-deoxy-D-glucose. dTDP-glucose <=> dTDP-4-oxo-6-deoxy-D-glucose + H2O (R06513, EC 4.2.1.46). Catalysed by dTDP-glucose 4,6-dehydratase: RZ95_16610.
Step 3: dTDP-4-oxo-6-deoxy-D-glucose => dTDP-4-dehydro-beta-L-rhamnose. Reaction R06514. No gene is listed for this step.
Step 4: dTDP-4-dehydro-beta-L-rhamnose => dTDP-L-rhamnose. Reaction R02777. No gene is listed for this step.

## Further reactions
D-Glucose 1-phosphate <=> D-Glucose 6-phosphate (R08639, EC 5.4.2.2). Catalysed by phosphomannomutase / phosphoglucomutase: RZ95_13390.
1D-myo-Inositol 3-phosphate => myo-Inositol. 1D-myo-Inositol 3-phosphate + H2O <=> myo-Inositol + Orthophosphate (R01187, EC 3.1.3.25). Catalysed by myo-inositol-1(or 4)-monophosphatase: RZ95_01850.
